# Cyanoamino acid metabolism - Psychroserpens ponticola
KEGG pathway ppon00460
Organism: Psychroserpens ponticola (Prokaryotes > Bacteria > Bacteroidota > Psychroserpens)
The steps and any description are KEGG's general ones. This genome's genes are matched to them by orthology.
Class: Metabolism > Metabolism of other amino acids

## Reactions
- alpha-Aminopropiononitrile => Alanine. alpha-Aminopropiononitrile + 2 H2O <=> Alanine + Ammonia (R03542, EC 3.5.5.1). Catalysed by nitrilase: MUN68_014355.
- gamma-Amino-gamma-cyanobutanoate => Glutamate. gamma-Amino-gamma-cyanobutanoate + 2 H2O <=> Glutamate + Ammonia (R01887, EC 3.5.5.1). Catalysed by nitrilase: MUN68_014355.
- L-Asparagine => L-Aspartate. L-Asparagine + H2O <=> L-Aspartate + Ammonia (R00485, EC 3.5.1.1). Catalysed by L-asparaginase: MUN68_000205; L-asparaginase / beta-aspartyl-peptidase: MUN68_000605.
- 3-Cyano-L-alanine => gamma-Glutamyl-beta-cyanoalanine. 3-Cyano-L-alanine + L-Glutamate <=> gamma-Glutamyl-beta-cyanoalanine + H2O (R03970, EC 2.3.2.2). Catalysed by gamma-glutamyltranspeptidase / glutathione hydrolase: ggt (MUN68_008140).
- 3-Aminopropiononitrile => gamma-Glutamyl-beta-aminopropiononitrile. 3-Aminopropiononitrile + L-Glutamate <=> gamma-Glutamyl-beta-aminopropiononitrile + H2O (R03971, EC 2.3.2.2). Catalysed by gamma-glutamyltranspeptidase / glutathione hydrolase: ggt.
- Glycine <=> L-Serine. 5,10-Methylenetetrahydrofolate + Glycine + H2O <=> Tetrahydrofolate + L-Serine (R00945, EC 2.1.2.1). Catalysed by glycine hydroxymethyltransferase: MUN68_010370.
